Glycogen biosynthesis in Mycobacterium botniense

Class: Glycan biosynthesis. Proteins placed by automatic annotation (unreviewed entries).

Member: glucose-1-phosphate adenylyltransferase (EC 2.7.7.27). Genes: glgC (MBOT_24140, A0A7I9XZ20)
  alpha-D-glucose 1-phosphate + ATP + H(+) = ADP-alpha-D-glucose + diphosphate [RHEA:12120]
Member: maltokinase (EC 2.7.1.175). Genes: mak (MBOT_12070, A0A7I9XVM9)
  D-maltose + ATP = alpha-maltose 1-phosphate + ADP + H(+) [RHEA:31915]
Member: starch synthase (maltosyl-transferring) (EC 2.4.99.16). Genes: glgE (MBOT_25060, A0A7I9XZ94)
  alpha-maltose 1-phosphate + [(1->4)-alpha-D-glucosyl](n) = [(1->4)-alpha-D-glucosyl](n+2) + phosphate [RHEA:42692]
Other members. Genes: glgB (MBOT_25050, A0A7I9XZF0)
